A KEGG organism pathway
Organism: Trichlorobacter ammonificans (Prokaryotes > Bacteria > Thermodesulfobacteriota > Trichlorobacter)
Genes are placed on KEGG's reference pathway by orthology. The organism may not use every step.

Reactions
- di-trans,poly-cis-Undecaprenyl diphosphate => di-trans,poly-cis-Undecaprenyl phosphate. di-trans,poly-cis-Undecaprenyl diphosphate + H2O <=> di-trans,poly-cis-Undecaprenyl phosphate + Orthophosphate (R05627, EC 3.6.1.27). Catalysed by undecaprenyl-diphosphatase: uppP (GEAMG1_1983).

Name of this pathway: Teichoic acid biosynthesis - Trichlorobacter ammonificans
KEGG pathway tamm00552
Class: Metabolism > Glycan biosynthesis and metabolism
